Bacterial secretion system - Aliarcobacter cibarius
KEGG pathway acib03070
Organism: Aliarcobacter cibarius (Prokaryotes > Bacteria > Campylobacterota > Aliarcobacter)
The steps and any description are KEGG's general ones. This genome's genes are matched to them by orthology.
Class: Environmental Information Processing > Membrane transport

Gram-negative bacteria secrete a wide range of proteins whose functions include biogenesis of organelles, such as pilli and flagella, nutrient acquisition, virulence, and efflux of drugs and other toxins. Six distinct secretion systems have been shown to mediate protein export through the inner and outer membranes of Gram-negative bacteria. These pathways are highly conserved throughout the Gram-negative bacterial species. In Gram-positive bacteria, secreted proteins are commonly translocated across the single membrane by the Sec pathway or the two-arginine (Tat) pathway.

Genes
  ACBT_1158: RND family efflux system, outer membrane channel protein, TolC family [K12340]
  ACBT_1172: RND family efflux system, outer membrane channel protein, TolC family [K12340]
  ACBT_1643: RND family efflux system, outer membrane channel protein, TolC family [K12340]
  ACBT_1227: type II secretion/transformation system,
  protein: general secretion pathway protein D [K02453]
  ACBT_1784: type II secretion/transformation system, F protein [K02455]
  ACBT_1651: type II secretion/transformation system, G protein [K02456]
  secD (ACBT_1841): protein-export membrane protein SecD [K03072]
  secF (ACBT_1840): protein-export membrane protein SecF [K03074]
  secE (ACBT_0552): preprotein translocase SecYEG, SecE subunit [K03073]
  secG (ACBT_0050): preprotein translocase SecYEG, SecG subunit [K03075]
  secY (ACBT_1591): preprotein translocase SecYEG, SecY subunit [K03076]
  yajC (ACBT_1842): preprotein translocase subunit YajC [K03210]
  oxaA (ACBT_1764): membrane protein insertase, YidC/Oxa1 family [K03217]
  secA (ACBT_1479): preprotein translocase, SecA subunit [K03070; EC 7.4.2.8]
  ftsY (ACBT_1547): cell division protein FtsY [K03110]
  ffh (ACBT_0615): signal recognition particle protein [K03106; EC 3.6.5.4]
  ACBT_0434: twin arginine translocation system, TatA/E family protein [K03116]
  ACBT_0435: twin arginine translocation system, TatA/E family protein [K03116]
  tatB (ACBT_1366): twin arginine translocation system, TatB protein [K03117]
  tatC (ACBT_1367): twin arginine translocation system, TatC protein [K03118]
  ACBT_2187: P-type type IV conjugative transfer system, lytic transglycosylase VirB1 [K03194]
  ACBT_2172: putative membrane protein [K03197]
  ACBT_2175: P-type type IV conjugative transfer system protein TrbJ/VirB5 [K03200]
  ACBT_2180: P-type type IV conjugative transfer system translocation pore protein TrbG/VirB9 [K03204]
  ACBT_2177: P-type type IV conjugative transfer system protein TrbL/VirB6 [K03201]
  ACBT_2179: P-type type IV conjugative transfer system protein TrbF/VirB8 [K03203]
  ACBT_2181: P-type type IV conjugative transfer system translocation pore protein TrbI/VirB10 [K03195]
  ACBT_2173: P-type type IV conjugative transfer system protein, fused VirB3/VirB4 (TrbDE) [K03199; EC 7.4.2.8]
  ACBT_2182: P-type type IV conjugative transfer system ATPase TrbB/VirB11 [K03196; EC 7.4.2.8]
  ACBT_2183: P-type type IV conjugative transfer system coupling protein TraG/VirD4 [K03205; EC 7.4.2.8]
